A KEGG organism pathway
Organism: Shewanella sp. FDAARGOS_354 (Prokaryotes > Bacteria > other Gammaproteobacteria > Shewanella)
Genes are placed on KEGG's reference pathway by orthology. The organism may not use every step.

Reaction sequence 1
Step 1: Pimeloyl-[acyl-carrier protein] => 8-Amino-7-oxononanoate. Pimeloyl-[acyl-carrier protein] + L-Alanine <=> 8-Amino-7-oxononanoate + Acyl-carrier protein + CO2 (R10124, EC 2.3.1.47). Catalysed by 8-amino-7-oxononanoate synthase: CEQ32_02780.
Step 2: New starting compound: Pimeloyl-CoA => 8-Amino-7-oxononanoate. Pimeloyl-CoA + L-Alanine <=> 8-Amino-7-oxononanoate + CoA + CO2 (R03210, EC 2.3.1.47). Catalysed by 8-amino-7-oxononanoate synthase: CEQ32_02780.
Step 3: 8-Amino-7-oxononanoate => 7,8-Diaminononanoate. S-Adenosyl-L-methionine + 8-Amino-7-oxononanoate <=> S-Adenosyl-4-methylthio-2-oxobutanoate + 7,8-Diaminononanoate (R03231, EC 2.6.1.62). Catalysed by adenosylmethionine---8-amino-7-oxononanoate aminotransferase: CEQ32_02770.
Step 4: 7,8-Diaminononanoate => Dethiobiotin. ATP + 7,8-Diaminononanoate + CO2 <=> ADP + Orthophosphate + Dethiobiotin (R03182, EC 6.3.3.3). Catalysed by dethiobiotin synthetase: bioD (CEQ32_02790).
Step 5: Dethiobiotin => Biotin. Dethiobiotin + Sulfur donor + 2 S-Adenosyl-L-methionine + 2 e- + 2 H+ <=> Biotin + 2 L-Methionine + 2 5'-Deoxyadenosine (R01078, EC 2.8.1.6). Catalysed by biotin synthase: bioB (CEQ32_02775), CEQ32_19955.

Reaction sequence 2 (genes listed for only part of it)
Step 1: Malonyl-[acyl-carrier protein] => Malonyl-[acp] methyl ester. S-Adenosyl-L-methionine + Malonyl-[acyl-carrier protein] <=> S-Adenosyl-L-homocysteine + Malonyl-[acp] methyl ester (R09543, EC 2.1.1.197). Catalysed by malonyl-CoA O-methyltransferase: bioC (CEQ32_02785).
Step 2: Malonyl-[acp] methyl ester => 3-Ketoglutaryl-[acp] methyl ester. Malonyl-[acp] methyl ester + Malonyl-[acyl-carrier protein] <=> 3-Ketoglutaryl-[acp] methyl ester + CO2 + Acyl-carrier protein (R10115, EC 2.3.1.179, 2.3.1.41). Catalysed by 3-oxoacyl-[acyl-carrier-protein] synthase I: CEQ32_01470, CEQ32_18080; 3-oxoacyl-[acyl-carrier-protein] synthase II: fabF (CEQ32_02570), CEQ32_18065.
Step 3: 3-Ketoglutaryl-[acp] methyl ester => 3-Hydroxyglutaryl-[acp] methyl ester. 3-Ketoglutaryl-[acp] methyl ester + NADPH + H+ <=> 3-Hydroxyglutaryl-[acp] methyl ester + NADP+ (R10116, EC 1.1.1.100). Catalysed by 3-oxoacyl-[acyl-carrier protein] reductase: fabG (CEQ32_02560), CEQ32_07790, CEQ32_18070.
Step 4: 3-Hydroxyglutaryl-[acp] methyl ester => Enoylglutaryl-[acp] methyl ester. 3-Hydroxyglutaryl-[acp] methyl ester <=> Enoylglutaryl-[acp] methyl ester + H2O (R10117, EC 4.2.1.59). Catalysed by 3-hydroxyacyl-[acyl-carrier-protein] dehydratase: fabZ (CEQ32_07985).
Step 5: Enoylglutaryl-[acp] methyl ester => Glutaryl-[acp] methyl ester. Reaction R10118. No gene is listed for this step.
Step 6: Glutaryl-[acp] methyl ester => 3-Ketopimeloyl-[acp] methyl ester. Glutaryl-[acp] methyl ester + Malonyl-[acyl-carrier protein] <=> 3-Ketopimeloyl-[acp] methyl ester + CO2 + Acyl-carrier protein (R10119, EC 2.3.1.179, 2.3.1.41). Catalysed by 3-oxoacyl-[acyl-carrier-protein] synthase I: CEQ32_01470, CEQ32_18080; 3-oxoacyl-[acyl-carrier-protein] synthase II: fabF, CEQ32_18065.
Step 7: 3-Ketopimeloyl-[acp] methyl ester => 3-Hydroxypimeloyl-[acp] methyl ester. 3-Ketopimeloyl-[acp] methyl ester + NADPH + H+ <=> 3-Hydroxypimeloyl-[acp] methyl ester + NADP+ (R10120, EC 1.1.1.100). Catalysed by 3-oxoacyl-[acyl-carrier protein] reductase: fabG, CEQ32_07790, CEQ32_18070.
Step 8: 3-Hydroxypimeloyl-[acp] methyl ester => Enoylpimeloyl-[acp] methyl ester. 3-Hydroxypimeloyl-[acp] methyl ester <=> Enoylpimeloyl-[acp] methyl ester + H2O (R10121, EC 4.2.1.59). Catalysed by 3-hydroxyacyl-[acyl-carrier-protein] dehydratase: fabZ.
Step 9: Enoylpimeloyl-[acp] methyl ester => Pimeloyl-[acyl-carrier protein] methyl ester. Reaction R10122. No gene is listed for this step.
Step 10: Pimeloyl-[acyl-carrier protein] methyl ester => Pimeloyl-[acyl-carrier protein]. Pimeloyl-[acyl-carrier protein] methyl ester + H2O <=> Pimeloyl-[acyl-carrier protein] + Methanol (R09725, EC 3.1.1.85). Catalysed by pimeloyl-[acyl-carrier protein] methyl ester esterase: bioH (CEQ32_15330).

Further reactions
* 8-Amino-7-(carboxyamino)nonanoate => Dethiobiotin. 8-Amino-7-(carboxyamino)nonanoate + ATP <=> Dethiobiotin + ADP + Orthophosphate (R12934, EC 6.3.3.3). Catalysed by dethiobiotin synthetase: bioD.
* Biotin => Biotinyl-5'-AMP. ATP + Biotin <=> Diphosphate + Biotinyl-5'-AMP (R01074, EC 6.3.4.15). Catalysed by BirA family transcriptional regulator, biotin operon repressor / biotin---[acetyl-CoA-carboxylase] ligase: CEQ32_17160.
* Biotinyl-5'-AMP => Holo-[carboxylase]. Biotinyl-5'-AMP + Apo-[carboxylase] <=> AMP + Holo-[carboxylase] (R05145, EC 6.3.4.15). Catalysed by BirA family transcriptional regulator, biotin operon repressor / biotin---[acetyl-CoA-carboxylase] ligase: CEQ32_17160.

The pathway described above: Biotin metabolism - Shewanella sp. FDAARGOS_354
KEGG pathway shf00780
Class: Metabolism > Metabolism of cofactors and vitamins

Biotin (vitamin H or vitamin B7) is the essential cofactor of biotin-dependent carboxylases, such as pyruvate carboxylase and acetyl-CoA carboxylase. Mammals cannot synthesize biotin, while in bacteria, fungi, and plants it is synthesized from pimelate thioester through different pathways. In E. coli and many organisms, pimelate thioester is derived from malonyl-ACP. The pathway starts with the methylation to malonyl-ACP methyl ester, followed by the fatty acid chain elongation cycle to form pimeloyl-ACP methyl ester, which is then demethylated to form pimeloyl-ACP. Pimeloyl-ACP is converted to biotin through the final four steps in the biotin bicyclic ring assembly, which are conserved among biotin-producing organisms. In B. subtilis, biotin is derived from pimeloyl-ACP formed by oxidative cleavage of long-chain acyl-ACPs. Some bacteria synthesize biotin from pimeloyl-CoA derived from pimelate. Biotin is covalently attached to biotin-dependent carboxylase by biotin protein ligase, also known as holocarboxylase synthase in mammals, to form an active holocarboxylase. After degradation of the biotinylated carboxylase into biocytin, it is further degraded by biotinidase to release free biotin, which is recycled in holocarboxylase synthesis. Biotin is catabolized by beta-oxidation of the valeric acid side chain or oxidation of sulfur in the heterocyclic ring.

Modules complete in this genome
* Biotin biosynthesis, pimeloyl-ACP/CoA => biotin (M00123)
